Organism: Chenopodium quinoa
Source: MapMan bin assignment (MapMan store resource 546)

Genes assigned to this bin (2):
- aur62004281-ra
- aur62033376-ra

MapMan bin: Cell division > peroxisome de novo formation > PEX3-recruiting component PEX16
Identifier: 13.7.3
Parent bin: Cell division > peroxisome de novo formation
